# episodic mitochondrial myopathy with optic atrophy and reversible leukoencephalopathy

Organism: Mus musculus
Source: Rat Genome Database disease ontology annotations
Evidence codes: ISO sequence orthology

A multiple mitochondrial dysfunctions syndrome characterized by childhood onset of progressive muscle weakness and exercise intolerance, with episodic exacerbation, that has material basis in homozygous mutation in the FDX2 gene on chromosome 19p13. Additional more variable features include optic atrophy, reversible leukoencephalopathy, and later onset of a sensorimotor polyneuropathy.

Genes annotated directly (1):
- Fdx2 (ferredoxin 2): ISO from OMIM

Identifier: DOID:0070734
Synonyms: Episodic mitochondrial myopathy with or without optic atrophy and reversible leukoencephalopathy; MEOAL; MMDS8; Multiple mitochondrial dysfunctions syndrome 8
Parent terms: is a autosomal recessive disease; is a multiple mitochondrial dysfunctions syndrome; is a optic atrophy; is a mitochondrial myopathy; is a Leukoencephalopathies
